Pyrimidine metabolism - Agrobacterium pusense CFBP5875
KEGG pathway rpus00240
Organism: Agrobacterium pusense CFBP5875 (Prokaryotes > Bacteria > Alphaproteobacteria > Agrobacterium)
Projected from a reference pathway through KEGG orthologs, so not all of it need apply to this organism.
Class: Metabolism > Nucleotide metabolism

Pyrimidine deoxyribonucleotide biosynthesis, UDP => dTTP (module M00938, complete in this genome):
1) UDP => dUDP. dUDP + Thioredoxin disulfide + H2O <=> Thioredoxin + UDP (R02018, EC 1.17.4.1). Catalysed by ribonucleoside-diphosphate reductase alpha chain: CFBP5875_07255, nrdE (CFBP5875_12940); ribonucleoside-diphosphate reductase beta chain: nrdF (CFBP5875_12945).
2) dUDP <=> dUTP. ATP + dUDP <=> ADP + dUTP (R02331, EC 2.7.4.6). Catalysed by nucleoside-diphosphate kinase: CFBP5875_04330.
3) dUTP => dUMP. dUTP + H2O <=> dUMP + Diphosphate (R02100, EC 3.6.1.23). Catalysed by dUTP diphosphatase: CFBP5875_14120.
4) dUMP => dTMP. dUMP + 5,10-Methylenetetrahydrofolate <=> Dihydrofolate + dTMP (R02101, EC 2.1.1.45). Catalysed by thymidylate synthase: CFBP5875_08695.
5) dTMP => dTDP. ATP + dTMP <=> ADP + dTDP (R02094, EC 2.7.4.9). Catalysed by dTMP kinase: CFBP5875_06155.
6) dTDP <=> dTTP. ATP + dTDP <=> ADP + dTTP (R02093, EC 2.7.4.6). Catalysed by nucleoside-diphosphate kinase: CFBP5875_04330.

Pyrimidine ribonucleotide biosynthesis, UMP => UDP/UTP,CDP/CTP (module M00052, complete in this genome):
1) UMP <=> UDP. ATP + UMP <=> ADP + UDP (R00158, EC 2.7.4.22). Catalysed by uridylate kinase: CFBP5875_05775.
2) UDP <=> UTP. ATP + UDP <=> ADP + UTP (R00156, EC 2.7.4.6). Catalysed by nucleoside-diphosphate kinase: CFBP5875_04330.
3) UTP => CTP. ATP + UTP + Ammonia <=> ADP + Orthophosphate + CTP (R00571, EC 6.3.4.2). Catalysed by CTP synthase: CFBP5875_06715. Alternatively: ATP + UTP + L-Glutamine + H2O <=> ADP + Orthophosphate + CTP + L-Glutamate (R00573, EC 6.3.4.2). Catalysed by CTP synthase: CFBP5875_06715.
4) CTP <=> CDP. ATP + CDP <=> ADP + CTP (R00570, EC 2.7.4.6). Catalysed by nucleoside-diphosphate kinase: CFBP5875_04330.

Pyrimidine degradation, uracil => 3-hydroxypropanoate (module M00939, complete in this genome):
1) Uracil => (Z)-3-Ureidoacrylate peracid. Uracil + Reduced FMN + Oxygen <=> (Z)-3-Ureidoacrylate peracid + FMN (R09936, EC 1.14.99.46). Catalysed by pyrimidine oxygenase: rutA (CFBP5875_10895); flavin reductase: rutF (CFBP5875_10870).
2) (Z)-3-Ureidoacrylate peracid => (Z)-3-Peroxyaminoacrylate. (Z)-3-Ureidoacrylate peracid + H2O <=> (Z)-3-Peroxyaminoacrylate + Carbamate (R09947, EC 3.5.1.110). Catalysed by ureidoacrylate peracid hydrolase: rutB (CFBP5875_10890).
3) (Z)-3-Peroxyaminoacrylate <=> Aminoacrylate (R09982). Catalysed by aminoacrylate peracid reductase: rutC (CFBP5875_10885).
4) Aminoacrylate => 3-Oxopropanoate. Aminoacrylate + H2O <=> 3-Oxopropanoate + Ammonia (R09983, EC 3.5.1.-). Catalysed by aminoacrylate hydrolase: rutD (CFBP5875_10880).
5) 3-Oxopropanoate => 3-Hydroxypropanoate. 3-Hydroxypropanoate + NADP+ <=> 3-Oxopropanoate + NADPH + H+ (R09289, EC 1.1.1.-). Catalysed by 3-hydroxypropanoate dehydrogenase: CFBP5875_10875.

Deoxyribonucleotide biosynthesis, ADP/GDP/CDP/UDP => dATP/dGTP/dCTP/dUTP (module M00053, complete in this genome):
1) ADP => dADP. dADP + Thioredoxin disulfide + H2O <=> Thioredoxin + ADP (R02017, EC 1.17.4.1). Catalysed by ribonucleoside-diphosphate reductase alpha chain: CFBP5875_07255, nrdE; ribonucleoside-diphosphate reductase beta chain: nrdF.
2) dADP => dATP. ATP + dADP <=> ADP + dATP (R01137, EC 2.7.4.6). Catalysed by nucleoside-diphosphate kinase: CFBP5875_04330.
3) New starting compound: GDP => dGDP. dGDP + Thioredoxin disulfide + H2O <=> GDP + Thioredoxin (R02019, EC 1.17.4.1). Catalysed by ribonucleoside-diphosphate reductase alpha chain: CFBP5875_07255, nrdE; ribonucleoside-diphosphate reductase beta chain: nrdF.
4) dGDP => dGTP. ATP + dGDP <=> ADP + dGTP (R01857, EC 2.7.4.6). Catalysed by nucleoside-diphosphate kinase: CFBP5875_04330.
5) New starting compound: CDP => dCDP. dCDP + Thioredoxin disulfide + H2O <=> Thioredoxin + CDP (R02024, EC 1.17.4.1). Catalysed by ribonucleoside-diphosphate reductase alpha chain: CFBP5875_07255, nrdE; ribonucleoside-diphosphate reductase beta chain: nrdF.
6) dCDP <=> dCTP. ATP + dCDP <=> ADP + dCTP (R02326, EC 2.7.4.6). Catalysed by nucleoside-diphosphate kinase: CFBP5875_04330.
7) New starting compound: UDP => dUDP. Reaction R02018 (CFBP5875_07255, nrdE, nrdF), as in step 1 of module M00938.
8) dUDP <=> dUTP. Reaction R02331 (CFBP5875_04330), as in step 2 of module M00938.

De novo pyrimidine biosynthesis, glutamine (+ PRPP) => UMP (module M00051, partly present):
1) L-Glutamine => Carbamoyl phosphate. 2 ATP + L-Glutamine + HCO3- + H2O <=> 2 ADP + Orthophosphate + L-Glutamate + Carbamoyl phosphate (R00575, EC 6.3.5.5). Catalysed by carbamoyl-phosphate synthase large subunit: carB (CFBP5875_09290); carbamoyl-phosphate synthase small subunit: carA (CFBP5875_09255).
2) Carbamoyl phosphate => N-Carbamoyl-L-aspartate. Carbamoyl phosphate + L-Aspartate <=> Orthophosphate + N-Carbamoyl-L-aspartate (R01397, EC 2.1.3.2). Catalysed by aspartate carbamoyltransferase catalytic subunit: CFBP5875_05440.
3) N-Carbamoyl-L-aspartate <=> (S)-Dihydroorotate. (S)-Dihydroorotate + H2O <=> N-Carbamoyl-L-aspartate (R01993, EC 3.5.2.3). Catalysed by dihydroorotase: pyrC (CFBP5875_00405), CFBP5875_05435, CFBP5875_21700.
4) (S)-Dihydroorotate <=> Orotate. (S)-Dihydroorotate + Quinone <=> Orotate + Hydroquinone (R01868, EC 1.3.5.2). Catalysed by dihydroorotate dehydrogenase: CFBP5875_00635.
5) Orotate + 5-Phospho-alpha-D-ribose 1-diphosphate <=> Orotidine 5'-phosphate. Orotidine 5'-phosphate + Diphosphate <=> Orotate + 5-Phospho-alpha-D-ribose 1-diphosphate (R01870, EC 2.4.2.10). Catalysed by orotate phosphoribosyltransferase: CFBP5875_00410.
6) Orotidine 5'-phosphate => UMP. Orotidine 5'-phosphate <=> UMP + CO2 (R00965, EC 4.1.1.23). Catalysed by orotidine-5'-phosphate decarboxylase: pyrF (CFBP5875_14040).

Pyrimidine degradation, uracil => beta-alanine, thymine => 3-aminoisobutanoate (module M00046, partly present):
1) Uracil <=> 5,6-Dihydrouracil. Reaction R00978 or R00977. No gene is listed for this step.
2) 5,6-Dihydrouracil <=> 3-Ureidopropionate. 5,6-Dihydrouracil + H2O <=> 3-Ureidopropionate (R02269, EC 3.5.2.2). Catalysed by dihydropyrimidinase: hydA (CFBP5875_10270).
3) 3-Ureidopropionate => beta-Alanine. 3-Ureidopropionate + H2O <=> beta-Alanine + CO2 + Ammonia (R00905, EC 3.5.1.6). Catalysed by beta-ureidopropionase / N-carbamoyl-L-amino-acid hydrolase: CFBP5875_10265.
4) New starting compound: Thymine <=> (R)-5,6-Dihydrothymine. Reaction R01415 or R11026. No gene is listed for this step.
5) (R)-5,6-Dihydrothymine <=> (R)-3-Ureidoisobutyrate. (R)-5,6-Dihydrothymine + H2O <=> (R)-3-Ureidoisobutyrate (R03055, EC 3.5.2.2). Catalysed by dihydropyrimidinase: hydA.
6) (R)-3-Ureidoisobutyrate => (R)-3-Amino-2-methylpropanoate. (R)-3-Ureidoisobutyrate + H2O <=> (R)-3-Amino-2-methylpropanoate + CO2 + Ammonia (R04666, EC 3.5.1.6). Catalysed by beta-ureidopropionase / N-carbamoyl-L-amino-acid hydrolase: CFBP5875_10265.

Further reactions:
Uracil => UMP. UMP + Diphosphate <=> Uracil + 5-Phospho-alpha-D-ribose 1-diphosphate (R00966, EC 2.4.2.9). Catalysed by uracil phosphoribosyltransferase: CFBP5875_13255.
UMP => Uridine. UMP + H2O <=> Uridine + Orthophosphate (R00963, EC 3.1.3.5). Catalysed by 5'/3'-nucleotidase: surE (CFBP5875_07105); 5'-nucleotidase / UDP-sugar diphosphatase: CFBP5875_17460.
Uracil <=> Pseudouridine 5'-phosphate. Uracil + D-Ribose 5-phosphate <=> Pseudouridine 5'-phosphate + H2O (R01055, EC 4.2.1.70). Catalysed by pseudouridylate synthase: CFBP5875_07990.
dUMP => dUDP. ATP + dUMP <=> ADP + dUDP (R02098, EC 2.7.4.9). Catalysed by dTMP kinase: CFBP5875_06155.
dUMP => Deoxyuridine. dUMP + H2O <=> Deoxyuridine + Orthophosphate (R02102, EC 3.1.3.5, 3.1.3.89). Catalysed by 5'/3'-nucleotidase: surE; 5'-nucleotidase: CFBP5875_03990; 5'-nucleotidase / UDP-sugar diphosphatase: CFBP5875_17460.
Deoxyuridine => dUMP. ATP + Deoxyuridine <=> ADP + dUMP (R02099, EC 2.7.1.21). Catalysed by thymidine kinase: CFBP5875_09820.
Deoxyuridine <=> Uracil. Deoxyuridine + Orthophosphate <=> Uracil + 2-Deoxy-D-ribose 1-phosphate (R02484, EC 2.4.2.4). Catalysed by thymidine phosphorylase: deoA (CFBP5875_13245).
dTMP => Thymidine. dTMP + H2O <=> Thymidine + Orthophosphate (R01569, EC 3.1.3.5, 3.1.3.89). Catalysed by 5'/3'-nucleotidase: surE; 5'-nucleotidase: CFBP5875_03990; 5'-nucleotidase / UDP-sugar diphosphatase: CFBP5875_17460.
Thymidine => dTMP. ATP + Thymidine <=> ADP + dTMP (R01567, EC 2.7.1.21). Catalysed by thymidine kinase: CFBP5875_09820.
Thymidine <=> Thymine + 2-Deoxy-D-ribose 1-phosphate. Thymidine + Orthophosphate <=> Thymine + 2-Deoxy-D-ribose 1-phosphate (R01570, EC 2.4.2.4). Catalysed by thymidine phosphorylase: deoA.
dTTP => dTMP. dTTP + H2O <=> dTMP + Diphosphate (R11323, EC 3.6.1.9, 3.6.1.-). Catalysed by nucleoside triphosphate diphosphatase: mazG (CFBP5875_06345); nucleoside triphosphate pyrophosphatase: CFBP5875_00870, CFBP5875_12600.
Ureidoacrylate => Aminoacrylate + Carbamate. Ureidoacrylate + H2O <=> Aminoacrylate + Carbamate (R09980, EC 3.5.1.110). Catalysed by ureidoacrylate peracid hydrolase: rutB.
UTP => UMP. UTP + H2O <=> UMP + Diphosphate (R00662, EC 3.6.1.9, 3.6.1.-). Catalysed by nucleoside triphosphate diphosphatase: mazG; nucleoside triphosphate pyrophosphatase: CFBP5875_00870, CFBP5875_12600.
CTP => CMP. CTP + H2O <=> CMP + Diphosphate (R00515, EC 3.6.1.9, 3.6.1.-). Catalysed by nucleoside triphosphate diphosphatase: mazG; nucleoside triphosphate pyrophosphatase: CFBP5875_00870, CFBP5875_12600.
Cytosine => Uracil. Cytosine + H2O <=> Uracil + Ammonia (R00974, EC 3.5.4.1). Catalysed by cytosine/creatinine deaminase: CFBP5875_20570.
CMP => Cytidine. CMP + H2O <=> Cytidine + Orthophosphate (R00511, EC 3.1.3.5). Catalysed by 5'/3'-nucleotidase: surE; 5'-nucleotidase / UDP-sugar diphosphatase: CFBP5875_17460.
CMP <=> CDP. ATP + CMP <=> ADP + CDP (R00512, EC 2.7.4.25). Catalysed by CMP/dCMP kinase: CFBP5875_20030.
dCMP => Deoxycytidine. dCMP + H2O <=> Deoxycytidine + Orthophosphate (R01664, EC 3.1.3.5, 3.1.3.89). Catalysed by 5'/3'-nucleotidase: surE; 5'-nucleotidase: CFBP5875_03990; 5'-nucleotidase / UDP-sugar diphosphatase: CFBP5875_17460.
dCMP <=> dCDP. ATP + dCMP <=> ADP + dCDP (R01665, EC 2.7.4.25). Catalysed by CMP/dCMP kinase: CFBP5875_20030.
2'-Deoxy-5-hydroxymethylcytidine-5'-diphosphate => 2'-Deoxy-5-hydroxymethylcytidine-5'-triphosphate. 2'-Deoxy-5-hydroxymethylcytidine-5'-diphosphate + ATP <=> 2'-Deoxy-5-hydroxymethylcytidine-5'-triphosphate + ADP (R00139, EC 2.7.4.6). Catalysed by nucleoside-diphosphate kinase: CFBP5875_04330.
Deoxycytidine => Deoxyuridine. Deoxycytidine + H2O <=> Deoxyuridine + Ammonia (R02485, EC 3.5.4.5). Catalysed by cytidine deaminase: CFBP5875_13230.
dCTP => dUTP. dCTP + H2O <=> dUTP + Ammonia (R02325, EC 3.5.4.13). Catalysed by dCTP deaminase: CFBP5875_00575.
Cytidine => Uridine. Cytidine + H2O <=> Uridine + Ammonia (R01878, EC 3.5.4.5). Catalysed by cytidine deaminase: CFBP5875_13230.
5-Methylcytosine => Thymine. 5-Methylcytosine + H2O <=> Thymine + Ammonia (R01411, EC 3.5.4.1). Catalysed by cytosine/creatinine deaminase: CFBP5875_20570.
2',3'-Cyclic UMP => 3'-UMP. 2',3'-Cyclic UMP + H2O <=> 3'-UMP (R03538, EC 3.1.4.16). Catalysed by 2',3'-cyclic-nucleotide 2'-phosphodiesterase / 3'-nucleotidase: CFBP5875_04965; 2',3'-cyclic-nucleotide 2'-phosphodiesterase: CFBP5875_17250.
3'-UMP => Uridine. 3'-UMP + H2O <=> Uridine + Orthophosphate (R01877, EC 3.1.3.6). Catalysed by 2',3'-cyclic-nucleotide 2'-phosphodiesterase / 3'-nucleotidase: CFBP5875_04965; 5'/3'-nucleotidase: surE.
2',3'-Cyclic CMP => 3'-CMP. 2',3'-Cyclic CMP + H2O <=> 3'-CMP (R03929, EC 3.1.4.16). Catalysed by 2',3'-cyclic-nucleotide 2'-phosphodiesterase / 3'-nucleotidase: CFBP5875_04965; 2',3'-cyclic-nucleotide 2'-phosphodiesterase: CFBP5875_17250.
3'-CMP => Cytidine. 3'-CMP + H2O <=> Cytidine + Orthophosphate (R02370, EC 3.1.3.6). Catalysed by 2',3'-cyclic-nucleotide 2'-phosphodiesterase / 3'-nucleotidase: CFBP5875_04965; 5'/3'-nucleotidase: surE.

Modules complete in this genome:
Pyrimidine ribonucleotide biosynthesis, UMP => UDP/UTP,CDP/CTP (M00052)
Deoxyribonucleotide biosynthesis, ADP/GDP/CDP/UDP => dATP/dGTP/dCTP/dUTP (M00053)
Pyrimidine deoxyribonucleotide biosynthesis, UDP => dTTP (M00938)
Pyrimidine degradation, uracil => 3-hydroxypropanoate (M00939)
